A KEGG organism pathway
Organism: Mycolicibacterium chitae (Prokaryotes > Bacteria > Actinomycetota > Mycolicibacterium)
Derived from the reference map by orthology, which does not show that the pathway is active here.

Reaction sequence 1
(1) L-Leucine <=> 4-Methyl-2-oxopentanoate. L-Leucine + 2-Oxoglutarate <=> 4-Methyl-2-oxopentanoate + L-Glutamate (R01090, EC 2.6.1.42). Catalysed by branched-chain amino acid aminotransferase: ilvE (MCHIJ_34220).
(2) 4-Methyl-2-oxopentanoate + Enzyme N6-(lipoyl)lysine => [Dihydrolipoyllysine-residue (2-methylpropanoyl)transferase] S-(3-methylbutanoyl)dihydrolipoyllysine. 4-Methyl-2-oxopentanoate + Thiamin diphosphate <=> 3-Methyl-1-hydroxybutyl-ThPP + CO2 (R07601, EC 1.2.4.4). Catalysed by 2-oxoisovalerate dehydrogenase E1 component subunit alpha: MCHIJ_30300; 2-oxoisovalerate dehydrogenase E1 component subunit beta: MCHIJ_30310. Then: 3-Methyl-1-hydroxybutyl-ThPP + Enzyme N6-(lipoyl)lysine <=> [Dihydrolipoyllysine-residue (2-methylpropanoyl)transferase] S-(3-methylbutanoyl)dihydrolipoyllysine + Thiamin diphosphate (R07602, EC 1.2.4.4). Catalysed by 2-oxoisovalerate dehydrogenase E1 component subunit alpha: MCHIJ_30300; 2-oxoisovalerate dehydrogenase E1 component subunit beta: MCHIJ_30310.
(3) [Dihydrolipoyllysine-residue (2-methylpropanoyl)transferase] S-(3-methylbutanoyl)dihydrolipoyllysine => 3-Methylbutanoyl-CoA + Enzyme N6-(dihydrolipoyl)lysine. 3-Methylbutanoyl-CoA + Enzyme N6-(dihydrolipoyl)lysine <=> CoA + [Dihydrolipoyllysine-residue (2-methylpropanoyl)transferase] S-(3-methylbutanoyl)dihydrolipoyllysine (R04097, EC 2.3.1.168). Catalysed by 2-oxoisovalerate dehydrogenase E2 component (dihydrolipoyl transacylase): MCHIJ_30320.
(4) Enzyme N6-(dihydrolipoyl)lysine => Enzyme N6-(lipoyl)lysine. Enzyme N6-(dihydrolipoyl)lysine + NAD+ <=> Enzyme N6-(lipoyl)lysine + NADH + H+ (R07618, EC 1.8.1.4). Catalysed by dihydrolipoyl dehydrogenase: lpdA (MCHIJ_03720).
(5) From the product of step 3: 3-Methylbutanoyl-CoA => 3-Methylcrotonyl-CoA. 3-Methylbutanoyl-CoA + FAD <=> 3-Methylcrotonyl-CoA + FADH2 (R04095, EC 1.3.8.7). Catalysed by acyl-CoA dehydrogenase: fadE13 (MCHIJ_23630), MCHIJ_28860, MCHIJ_28900, MCHIJ_29480, MCHIJ_32390, MCHIJ_36480, MCHIJ_36990, MCHIJ_42980, MCHIJ_48080, MCHIJ_48150, MCHIJ_02260, MCHIJ_07130, MCHIJ_08230, fadE1 (MCHIJ_09300), MCHIJ_11840, MCHIJ_17120, acd_2 (MCHIJ_34070).
(6) 3-Methylcrotonyl-CoA => 3-Methylglutaconyl-CoA. ATP + 3-Methylcrotonyl-CoA + HCO3- <=> ADP + Orthophosphate + 3-Methylglutaconyl-CoA (R04138, EC 6.4.1.4). Catalysed by 3-methylcrotonyl-CoA carboxylase alpha subunit: MCHIJ_30260; 3-methylcrotonyl-CoA carboxylase beta subunit: MCHIJ_30250.
(7) 3-Methylglutaconyl-CoA <=> (S)-3-Hydroxy-3-methylglutaryl-CoA. (S)-3-Hydroxy-3-methylglutaryl-CoA <=> 3-Methylglutaconyl-CoA + H2O (R02085, EC 4.2.1.18). Catalysed by methylglutaconyl-CoA hydratase: MCHIJ_32280.
(8) (S)-3-Hydroxy-3-methylglutaryl-CoA => Acetoacetate. (S)-3-Hydroxy-3-methylglutaryl-CoA <=> Acetyl-CoA + Acetoacetate (R01360, EC 4.1.3.4). Catalysed by hydroxymethylglutaryl-CoA lyase: MCHIJ_48130.

Reaction sequence 2
(1) Propanoyl-CoA => (S)-Methylmalonyl-CoA. ATP + Propanoyl-CoA + HCO3- <=> ADP + Orthophosphate + (S)-Methylmalonyl-CoA (R01859, EC 6.4.1.3). Catalysed by acetyl-CoA/propionyl-CoA/long-chain acyl-CoA carboxylase, biotin carboxylase, biotin carboxyl carrier protein: MCHIJ_50410; acetyl-CoA/propionyl-CoA carboxylase carboxyl transferase subunit: MCHIJ_33620.
(2) (S)-Methylmalonyl-CoA <=> (R)-Methylmalonyl-CoA. (R)-Methylmalonyl-CoA <=> (S)-Methylmalonyl-CoA (R02765, EC 5.1.99.1). Catalysed by methylmalonyl-CoA/ethylmalonyl-CoA epimerase: mce (MCHIJ_28200).
(3) (R)-Methylmalonyl-CoA <=> Succinyl-CoA (R00833, EC 5.4.99.2). Catalysed by methylmalonyl-CoA mutase: MCHIJ_40940, mutA (MCHIJ_40950); methylmalonyl-CoA mutase, N-terminal domain: MCHIJ_28480; methylmalonyl-CoA mutase, C-terminal domain: MCHIJ_28490.

Further reactions
- 3-Methyl-2-oxobutanoic acid + Thiamin diphosphate => 2-Methyl-1-hydroxypropyl-ThPP. 3-Methyl-2-oxobutanoic acid + Thiamin diphosphate <=> 2-Methyl-1-hydroxypropyl-ThPP + CO2 (R07599, EC 1.2.4.4). Catalysed by 2-oxoisovalerate dehydrogenase E1 component subunit alpha: MCHIJ_30300; 2-oxoisovalerate dehydrogenase E1 component subunit beta: MCHIJ_30310.
- 2-Methyl-1-hydroxypropyl-ThPP + Enzyme N6-(lipoyl)lysine <=> [Dihydrolipoyllysine-residue (2-methylpropanoyl)transferase] S-(2-methylpropanoyl)dihydrolipoyllysine + Thiamin diphosphate (R07600, EC 1.2.4.4). Catalysed by 2-oxoisovalerate dehydrogenase E1 component subunit alpha: MCHIJ_30300; 2-oxoisovalerate dehydrogenase E1 component subunit beta: MCHIJ_30310.
- (S)-3-Methyl-2-oxopentanoic acid + Thiamin diphosphate => 2-Methyl-1-hydroxybutyl-ThPP. (S)-3-Methyl-2-oxopentanoic acid + Thiamin diphosphate <=> 2-Methyl-1-hydroxybutyl-ThPP + CO2 (R07603, EC 1.2.4.4). Catalysed by 2-oxoisovalerate dehydrogenase E1 component subunit alpha: MCHIJ_30300; 2-oxoisovalerate dehydrogenase E1 component subunit beta: MCHIJ_30310.
- Enzyme N6-(lipoyl)lysine + 2-Methyl-1-hydroxybutyl-ThPP => [Dihydrolipoyllysine-residue (2-methylpropanoyl)transferase] S-(2-methylbutanoyl)dihydrolipoyllysine + Thiamin diphosphate. 2-Methyl-1-hydroxybutyl-ThPP + Enzyme N6-(lipoyl)lysine <=> [Dihydrolipoyllysine-residue (2-methylpropanoyl)transferase] S-(2-methylbutanoyl)dihydrolipoyllysine + Thiamin diphosphate (R07604, EC 1.2.4.4). Catalysed by 2-oxoisovalerate dehydrogenase E1 component subunit alpha: MCHIJ_30300; 2-oxoisovalerate dehydrogenase E1 component subunit beta: MCHIJ_30310.
- [Dihydrolipoyllysine-residue (2-methylpropanoyl)transferase] S-(2-methylbutanoyl)dihydrolipoyllysine => (S)-2-Methylbutanoyl-CoA + Enzyme N6-(dihydrolipoyl)lysine. (S)-2-Methylbutanoyl-CoA + Enzyme N6-(dihydrolipoyl)lysine <=> CoA + [Dihydrolipoyllysine-residue (2-methylpropanoyl)transferase] S-(2-methylbutanoyl)dihydrolipoyllysine (R03174, EC 2.3.1.168). Catalysed by 2-oxoisovalerate dehydrogenase E2 component (dihydrolipoyl transacylase): MCHIJ_30320.
- (S)-2-Methylbutanoyl-CoA => 2-Methylbut-2-enoyl-CoA. (S)-2-Methylbutanoyl-CoA + Acceptor <=> 2-Methylbut-2-enoyl-CoA + Reduced acceptor (R03172, EC 1.3.8.5, 1.3.8.7). Catalysed by acyl-CoA dehydrogenase: fadE13, MCHIJ_28860, MCHIJ_28900, MCHIJ_29480, MCHIJ_32390, MCHIJ_36480, MCHIJ_36990, MCHIJ_42980, MCHIJ_48080, MCHIJ_48150, MCHIJ_02260, MCHIJ_07130, MCHIJ_08230, fadE1, MCHIJ_11840, MCHIJ_17120, acd_2; short-chain 2-methylacyl-CoA dehydrogenase: MCHIJ_30270.
- 2-Methylbut-2-enoyl-CoA => (2S,3S)-3-Hydroxy-2-methylbutanoyl-CoA. (2S,3S)-3-Hydroxy-2-methylbutanoyl-CoA <=> 2-Methylbut-2-enoyl-CoA + H2O (R04204, EC 4.2.1.17). Catalysed by enoyl-CoA hydratase: echA8 (MCHIJ_25060), MCHIJ_30330, MCHIJ_41140, echA17 (MCHIJ_46410); 3-hydroxyacyl-CoA dehydrogenase / enoyl-CoA hydratase / 3-hydroxybutyryl-CoA epimerase: MCHIJ_22220, MCHIJ_36510, MCHIJ_37010, MCHIJ_02140.
- (2S,3S)-3-Hydroxy-2-methylbutanoyl-CoA <=> 2-Methylacetoacetyl-CoA. (2S,3S)-3-Hydroxy-2-methylbutanoyl-CoA + NAD+ <=> 2-Methylacetoacetyl-CoA + NADH + H+ (R04203, EC 1.1.1.35). Catalysed by 3-hydroxyacyl-CoA dehydrogenase: MCHIJ_23550, MCHIJ_08190; 3-hydroxyacyl-CoA dehydrogenase / enoyl-CoA hydratase / 3-hydroxybutyryl-CoA epimerase: MCHIJ_22220, MCHIJ_36510, MCHIJ_37010, MCHIJ_02140.
- 2-Methylacetoacetyl-CoA => Propanoyl-CoA + Acetyl-CoA. Propanoyl-CoA + Acetyl-CoA <=> CoA + 2-Methylacetoacetyl-CoA (R00927, EC 2.3.1.16). Catalysed by acetyl-CoA acyltransferase: MCHIJ_25850, MCHIJ_28890, MCHIJ_07070, ltp1_2 (MCHIJ_11430).
- Acetyl-CoA <=> Acetoacetyl-CoA. 2 Acetyl-CoA <=> CoA + Acetoacetyl-CoA (R00238, EC 2.3.1.16, 2.3.1.9). Catalysed by acetyl-CoA C-acetyltransferase: fadA6 (MCHIJ_19550), MCHIJ_19690, MCHIJ_20080, MCHIJ_20890, MCHIJ_21130, MCHIJ_22210, MCHIJ_23440, MCHIJ_25090, MCHIJ_28210, MCHIJ_36500, MCHIJ_37000, MCHIJ_37900, MCHIJ_49720, MCHIJ_02130, fadA2 (MCHIJ_06910); acetyl-CoA acyltransferase: MCHIJ_25850, MCHIJ_28890, MCHIJ_07070, ltp1_2.
- [Dihydrolipoyllysine-residue (2-methylpropanoyl)transferase] S-(2-methylpropanoyl)dihydrolipoyllysine => 2-Methylpropanoyl-CoA + Enzyme N6-(dihydrolipoyl)lysine. 2-Methylpropanoyl-CoA + Enzyme N6-(dihydrolipoyl)lysine <=> CoA + [Dihydrolipoyllysine-residue (2-methylpropanoyl)transferase] S-(2-methylpropanoyl)dihydrolipoyllysine (R02662, EC 2.3.1.168). Catalysed by 2-oxoisovalerate dehydrogenase E2 component (dihydrolipoyl transacylase): MCHIJ_30320.
- 2-Methylpropanoyl-CoA => 2-Methylprop-2-enoyl-CoA. 2-Methylpropanoyl-CoA + Acceptor <=> 2-Methylprop-2-enoyl-CoA + Reduced acceptor (R02661, EC 1.3.8.5, 1.3.8.7). Catalysed by acyl-CoA dehydrogenase: fadE13, MCHIJ_28860, MCHIJ_28900, MCHIJ_29480, MCHIJ_32390, MCHIJ_36480, MCHIJ_36990, MCHIJ_42980, MCHIJ_48080, MCHIJ_48150, MCHIJ_02260, MCHIJ_07130, MCHIJ_08230, fadE1, MCHIJ_11840, MCHIJ_17120, acd_2; short-chain 2-methylacyl-CoA dehydrogenase: MCHIJ_30270.
- 2-Methylprop-2-enoyl-CoA => (S)-3-Hydroxyisobutyryl-CoA. 2-Methylprop-2-enoyl-CoA + H2O <=> (S)-3-Hydroxyisobutyryl-CoA (R04224, EC 4.2.1.17). Catalysed by enoyl-CoA hydratase: echA8, MCHIJ_30330, MCHIJ_41140, echA17; 3-hydroxyacyl-CoA dehydrogenase / enoyl-CoA hydratase / 3-hydroxybutyryl-CoA epimerase: MCHIJ_22220, MCHIJ_36510, MCHIJ_37010, MCHIJ_02140.
- (S)-3-Hydroxyisobutyrate <=> (S)-Methylmalonate semialdehyde. (S)-3-Hydroxyisobutyrate + NAD+ <=> (S)-Methylmalonate semialdehyde + NADH + H+ (R05066, EC 1.1.1.31). Catalysed by 3-hydroxyisobutyrate dehydrogenase: MCHIJ_28960, mmsB (MCHIJ_00730).
- (S)-Methylmalonate semialdehyde => Methylmalonate. (S)-Methylmalonate semialdehyde + NAD+ + H2O <=> Methylmalonate + NADH + H+ (R03869, EC 1.2.1.3). Catalysed by aldehyde dehydrogenase (NAD+): MCHIJ_20770, MCHIJ_21110, MCHIJ_29100, MCHIJ_37270, MCHIJ_37890, MCHIJ_41190, MCHIJ_50760, MCHIJ_50770, MCHIJ_07060, MCHIJ_08290, MCHIJ_10580, MCHIJ_11470, MCHIJ_13890.
- 3-Methylcrotonyl-CoA <=> 3-Hydroxyisovaleryl-CoA. 3-Hydroxyisovaleryl-CoA <=> 3-Methylcrotonyl-CoA + H2O (R04137, EC 4.2.1.17). Catalysed by enoyl-CoA hydratase: echA8, MCHIJ_30330, MCHIJ_41140, echA17; 3-hydroxyacyl-CoA dehydrogenase / enoyl-CoA hydratase / 3-hydroxybutyryl-CoA epimerase: MCHIJ_22220, MCHIJ_36510, MCHIJ_37010, MCHIJ_02140.
- Acetoacetate <=> Acetoacetyl-CoA. Succinyl-CoA + Acetoacetate <=> Succinate + Acetoacetyl-CoA (R00410, EC 2.8.3.5). Catalysed by 3-oxoacid CoA-transferase subunit A: MCHIJ_49700, scoA (MCHIJ_05310); 3-oxoacid CoA-transferase subunit B: MCHIJ_49690, MCHIJ_05320.
- Acetoacetate => Acetoacetyl-CoA. ATP + Acetoacetate + CoA <=> AMP + Diphosphate + Acetoacetyl-CoA (R01357, EC 6.2.1.16). Catalysed by acetoacetyl-CoA synthetase: MCHIJ_49150.
- L-Valine <=> 3-Methyl-2-oxobutanoic acid. L-Valine + 2-Oxoglutarate <=> 3-Methyl-2-oxobutanoic acid + L-Glutamate (R01214, EC 2.6.1.42). Catalysed by branched-chain amino acid aminotransferase: ilvE.
- 2-Methyl-3-oxopropanoate => Propanoyl-CoA. 2-Methyl-3-oxopropanoate + CoA + NAD+ <=> Propanoyl-CoA + CO2 + NADH + H+ (R00922, EC 1.2.1.27). Catalysed by malonate-semialdehyde dehydrogenase (acetylating) / methylmalonate-semialdehyde dehydrogenase: mmsA_3 (MCHIJ_29700), mmsA_1 (MCHIJ_00710), mmsA_2 (MCHIJ_14000).
- L-Isoleucine <=> (S)-3-Methyl-2-oxopentanoic acid. L-Isoleucine + 2-Oxoglutarate <=> (S)-3-Methyl-2-oxopentanoic acid + L-Glutamate (R02199, EC 2.6.1.42). Catalysed by branched-chain amino acid aminotransferase: ilvE.
- L-3-Aminoisobutanoate <=> (S)-Methylmalonate semialdehyde. L-3-Aminoisobutanoate + 2-Oxoglutarate <=> (S)-Methylmalonate semialdehyde + L-Glutamate (R04188, EC 2.6.1.22). Catalysed by 4-aminobutyrate aminotransferase / (S)-3-amino-2-methylpropionate transaminase / 5-aminovalerate transaminase: gabT (MCHIJ_42910).

Name of this pathway: Valine, leucine and isoleucine degradation - Mycolicibacterium chitae
KEGG pathway mcht00280
Class: Metabolism > Amino acid metabolism

Modules complete in this genome
- Leucine degradation, leucine => acetoacetate + acetyl-CoA (M00036)
- Propanoyl-CoA metabolism, propanoyl-CoA => succinyl-CoA (M00741)
